Organism: Desulfomicrobium baculatum DSM 4028. Proteins placed by automatic annotation (unreviewed entries).

Member: cytochrome-c oxidase (EC 7.1.1.9). Genes: Dbac_1541 (C7LU11)
  4 Fe(II)-[cytochrome c] + O2 + 8 H(+)(in) = 4 Fe(III)-[cytochrome c] + 2 H2O + 4 H(+)(out) [RHEA:11436]

Pathway: oxidative phosphorylation (energy metabolism) in Desulfomicrobium baculatum DSM 4028.
